Organism: Lactiplantibacillus fabifermentans DSM 21115. Proteins placed by automatic annotation (unreviewed entries).

Sub-pathway: menaquinol from 1,4-dihydroxy-2-naphthoate
Step 2 of 2: demethylmenaquinone methyltransferase (EC 2.1.1.163). Genes: menG (DY78_GL001505, A0A0R2NTU0)
  a 2-demethylmenaquinol + S-adenosyl-L-methionine = a menaquinol + S-adenosyl-L-homocysteine + H(+) [RHEA:42640]

Not placed at a step:
Other members. Genes: DY78_GL000051 (A0A0R2NNU4), DY78_GL002402 (A0A0R2NRV4), DY78_GL002819 (A0A0R2NT46)

Pathway: menaquinone biosynthesis (quinol/quinone metabolism) in Lactiplantibacillus fabifermentans DSM 21115.
